Lysine degradation - Candidatus Methanospirare jalkutatii
KEGG pathway mjk00310
Organism: Candidatus Methanospirare jalkutatii (Prokaryotes > Archaea > Methanobacteriota > Methanospirare)
Derived from the reference map by orthology, which does not show that the pathway is active here.
Only part of this genome's gene assignments is listed here.
Class: Metabolism > Amino acid metabolism

Reactions:
  Acetoacetyl-CoA => Acetyl-CoA. 2 Acetyl-CoA <=> CoA + Acetoacetyl-CoA (R00238, EC 2.3.1.9). Catalysed by acetyl-CoA C-acetyltransferase: N2V74_05770.
